Arsenic uptake and detoxification

Organism: Capsicum annuum
Source: Plant Reactome R-CAN-9618218; GO: arsenate ion transmembrane transport (GO:1901684)

Inferred computationally, by protein orthology, from the curated rice pathway; names of forms and residue numbers follow that pathway's proteins.

Parent pathway: Response to heavy metals

Steps (the source gives no order):

Reaction 1: Arsenite import by aquaporins
arsenite(3-) [extracellular region] → arsenite(3-) [cytosol]
Catalysed by: Aquaporins [plasma membrane], arsenite transmembrane transporter activity
Where:
  Aquaporins = any of Homologues of NIP1;1, LOC107855657, Homologues of PIP2;4, LOC107859847
  Homologues of NIP1;1 = any of LOC107859207, T459_05411, LOC107868397, T459_18007
  Homologues of PIP2;4 = any of T459_22671, T459_22669, LOC107847464, T459_26048, T459_22670, T459_16744

Reaction 2: Arsenite import by NRAMP1
arsenite(3-) [extracellular region] → arsenite(3-) [cytosol]
Catalysed by: Homologues of NRAMP1 [plasma membrane], arsenite transmembrane transporter activity
Where:
  Homologues of NRAMP1 = any of T459_12276, T459_12349

Reaction 3: Conversion of As(V) to As(III)
arsenate + GSH → GSSG + arsenite(3-)
Compartment: cytosol
Catalysed by: LOC107861311, arsenate reductase (glutaredoxin) activity (EC 1.20.4.1)
Where:
  arsenate = arsenic acid
  GSH = glutathionate(1-)
  GSSG = glutathione disulfide(2-)

Genes (15): LOC107847464, LOC107855657, LOC107859207, LOC107859847, LOC107861311, LOC107868397, T459_05411, T459_12276, T459_12349, T459_16744, T459_18007, T459_22669, T459_22670, T459_22671, T459_26048